Phosphatidylglycerol biosynthesis in Encephalitozoon cuniculi GB-M1

Class: Phospholipid metabolism. Proteins placed by automatic annotation (unreviewed entries).

Sub-pathway: phosphatidylglycerol from CDP-diacylglycerol
Step 1 of 2: CDP-diacylglycerol--glycerol-3-phosphate 1-phosphatidyltransferase (EC 2.7.8.5). Genes: ECU11_0850 (Q8SQW8)
  a CDP-1,2-diacyl-sn-glycerol + sn-glycerol 3-phosphate = a 1,2-diacyl-sn-glycero-3-phospho-(1'-sn-glycero-3'-phosphate) + CMP + H(+) [RHEA:12593]
